23S rRNA modification in Desulfurispirillum indicum S5

Genome GCF_000177635.2 (Other_Bacteria); 6 of 12 orthologous groups present.

- RlmH, 23S rRNA pseudoU1915 N3-methylase RlmH (COG1576; EC 2.1.1.177): SELIN_RS11545 (WP_013506833.1, 156 aa)
  pseudouridine(1915) in 23S rRNA + S-adenosyl-L-methionine = N(3)-methylpseudouridine(1915) in 23S rRNA + S-adenosyl-L-homocysteine + H(+)
- RlmK, 23S rRNA G2069 N7-methylase RlmK or C1962 C5-methylase RlmI (COG1092; EC 2.1.1.264): SELIN_RS10705 (WP_013506683.1, 389 aa), SELIN_RS11710 (WP_013506866.1, 297 aa)
  guanosine(2069) in 23S rRNA + S-adenosyl-L-methionine = N(2)-methylguanosine(2069) in 23S rRNA + S-adenosyl-L-homocysteine + H(+)
- RlmN, 23S rRNA A2503 and tRNA A37 adenine C2-methylase RlmN (COG0820; EC 2.1.1.192): SELIN_RS03945 (WP_013505400.1, 342 aa)
  (1) adenosine(2503) in 23S rRNA + 2 reduced [2Fe-2S]-[ferredoxin] + 2 S-adenosyl-L-methionine = 2-methyladenosine(2503) in 23S rRNA + 5'-deoxyadenosine + L-methionine + 2 oxidized [2Fe-2S]-[ferredoxin] + S-adenosyl-L-homocysteine. (2) adenosine(37) in tRNA + 2 reduced [2Fe-2S]-[ferredoxin] + 2 S-adenosyl-L-methionine = 2-methyladenosine(37) in tRNA + 5'-deoxyadenosine + L-methionine + 2 oxidized [2Fe-2S]-[ferredoxin] + S-adenosyl-L-homocysteine
- RlhA, 23S rRNA C2501 and tRNA U34 5'-hydroxylation protein RlhA/YrrN/YrrO (COG0826): SELIN_RS00625 (WP_083805851.1, 804 aa), SELIN_RS02280 (WP_013505094.1, 404 aa), SELIN_RS02285 (WP_013505095.1, 357 aa)
- RluA, 23S rRNA- or tRNA-specific pseudouridine synthase RluA (COG0564; EC 5.4.99.28;EC 5.4.99.29): SELIN_RS04010 (WP_041725916.1, 265 aa), SELIN_RS11620 (WP_013506848.1, 313 aa), SELIN_RS11985 (WP_013506910.1, 267 aa)
  uridine(32) in tRNA = pseudouridine(32) in tRNA; uridine(746) in 23S rRNA = pseudouridine(746) in 23S rRNA
- YhaM, 23S rRNA maturation 3'-5' exoribonuclease YhaM (COG3481): SELIN_RS05285 (WP_013505644.1, 375 aa)
Not found in this genome: RlmE (COG0293), RlmF (COG3129), RlmJ (COG2961), RlmL (COG0116), RlmM (COG2933), MrnC (COG1939)
